Pathway: Endocytosis - Apaloderma vittatum (bar-tailed trogon)
KEGG pathway avit04144
Organism: Apaloderma vittatum (bar-tailed trogon) (Eukaryotes > Animals > Birds > other Telluraves)
Derived from the reference map by orthology, which does not show that the pathway is active here.
Only part of this genome's gene assignments is listed here.
Class: Cellular Processes > Transport and catabolism

[Interactions and regulation (reference wiring, genes placed by orthology)]
  TGFBR1/TGFBR2/104277934 [TGFBR2] phosphorylates SMAD2/SMAD3.
  The complex of SH3GL2 group (SH3GL2, SH3GL1, SH3GL3, SH3GLB1, SH3GLB2) + CBL/CBLB binds EGFR group (EGFR, PDGFRA, FGFR2, FGFR3, FGFR4, IGF1R).
  The complex of EPN2/ENTHD1 + EPS15L1/EPS15 binds EGFR group.
  CBL group (CBL, CBLB, NEDD4, MDM2, TRAF6, SMURF2, SMURF1, WWP1, 104275682 [ITCH]) ubiquitinates EGFR group.
  The complex of GRK7/GRK6/104276925 [ADRBK] + 104278019 [ARRB] phosphorylates CXCR4/104267501 [CCR5]/104281184 [CXCR2].
  RHOA binds IL2RA/104273383 [IL2RB]/104267159 [IL2RG].
  104274812 [SRC] phosphorylates CAV2/CAV3/104272096 [CAV1].
  RAB11FIP1/RAB11FIP2 binds RAB11A/RAB11B/104268523 [RAB11A].
  VPS45 binds RBSN.
  RBSN binds 104270452 [RAB4A].
  104270452 [RAB4A] binds RUFY2/RUFY1.
  CHMP5 binds 104274663 [VPS4].
  104274663 [VPS4] binds VTA1.
  CHMP7 binds CHMP4B/CHMP4C.
  CHMP4B/CHMP4C binds PDCD6IP.
  CHMP1A/CHMP1B binds the complex of 104274663 [VPS4] + VTA1 and CHMP2B/104275191 [CHMP2B].
  HGS binds STAM2/STAM.

[Genes]
  PIP5K1C (104269209): 1-phosphatidylinositol-4-phosphate 5-kinase [K00889; EC 2.7.1.68]
  PIP5K1A (104273534): 1-phosphatidylinositol-4-phosphate 5-kinase [K00889; EC 2.7.1.68]
  GRK7 (104273936): rhodopsin kinase [K00909; EC 2.7.11.14]
  104276925: beta-adrenergic receptor kinase 2 [K00910; EC 2.7.11.15]
  PLD1 (104276891): phospholipase D1/2 [K01115; EC 3.1.4.4]
  DNM1 (104270860): LOW QUALITY PROTEIN: dynamin-1 [K01528; EC 3.6.5.5]
  104279373: dynamin-3 [K01528; EC 3.6.5.5]
  104273878: GTPase HRas [K02833]
  TRAF6 (104277489): TNF receptor-associated factor 6 [K03175; EC 2.3.2.27]
  HSPA8 (104274203): heat shock cognate 71 kDa protein isoform X1 [K03283]
  104267501: C-C chemokine receptor type 5-like [K04180]
  CXCR4 (104277144): C-X-C chemokine receptor type 4 [K04189]
  EGFR (104276524): LOW QUALITY PROTEIN: epidermal growth factor receptor [K04361; EC 2.7.10.1]
  PDGFRA (104273942): platelet-derived growth factor receptor alpha [K04363; EC 2.7.10.1]
  104277934: TGF-beta receptor type-2-like [K04388; EC 2.7.11.30]
  TGFBR2 (104281295): TGF-beta receptor type-2 [K04388; EC 2.7.11.30]
  CDC42 (104273286): cell division control protein 42 homolog isoform X1 [K04393]
  104278019: beta-arrestin-1 [K04439]
  SMAD2 (104269454): mothers against decapentaplegic homolog 2 [K04500]
  RHOA (104269222): transforming protein RhoA [K04513]
  104274014: clathrin light chain A-like [K04644]
  104268410: clathrin light chain B [K04645]
  104267744: clathrin heavy chain 1-like isoform X1 [K04646]
  CLTC (104274470): clathrin heavy chain 1 isoform X1 [K04646]
  TGFBR1 (104276039): TGF-beta receptor type-1 [K04674; EC 2.7.11.30]
  SMURF2 (104268149): E3 ubiquitin ligase SMURF1/2 [K04678; EC 2.3.2.26]
  SMURF1 (104278030): E3 ubiquitin ligase SMURF1/2 [K04678; EC 2.3.2.26]
  ZFYVE16 (104271170): zinc finger FYVE domain-containing protein 16 [K04679]
  ZFYVE9 (104275918): zinc finger FYVE domain-containing protein 9 isoform X1 [K04679]
  STAM2 (104267577): signal transducing adaptor molecule [K04705]
  STAM (104278726): signal transducing adaptor molecule [K04705]
  CBL (104267046): E3 ubiquitin-protein ligase CBL [K04707; EC 2.3.2.27]
  104281184: C-X-C chemokine receptor type 1-like [K05050]
  IL2RA (104280119): interleukin-2 receptor subunit alpha [K05068]
  104273383: interleukin-2 receptor subunit beta-like [K05069]
  104267159: cytokine receptor common subunit gamma-like [K05070]
  IGF1R (104273657): insulin-like growth factor 1 receptor [K05087; EC 2.7.10.1]
  FGFR2 (104273952): LOW QUALITY PROTEIN: fibroblast growth factor receptor 2 [K05093; EC 2.7.10.1]
  FGFR3 (104278693): fibroblast growth factor receptor 3 [K05094; EC 2.7.10.1]
  FGFR4 (104272312): LOW QUALITY PROTEIN: fibroblast growth factor receptor 4 [K05095; EC 2.7.10.1]
  104275682: E3 ubiquitin-protein ligase Itchy [K05632; EC 2.3.2.26]
  WWP1 (104267854): NEDD4-like E3 ubiquitin-protein ligase WWP1 [K05633; EC 2.3.2.26]
  104274812: tyrosine-protein kinase Src [K05704; EC 2.7.10.2]
  ARPC5 (104280664): actin related protein 2/3 complex, subunit 5 [K05754]
  ARPC3 (104268951): actin related protein 2/3 complex, subunit 3 [K05756]
  104280581: actin related protein 2/3 complex, subunit 1A/1B [K05757]
  ARPC2 (104270663): actin related protein 2/3 complex, subunit 2 [K05758]
  PRKCI (104279173): atypical protein kinase C iota type [K06069; EC 2.7.11.13]
  104268344: partitioning defective protein 6 [K06093]
  PARD6B (104273784): partitioning defective protein 6 [K06093]
  PARD6G (104276689): partitioning defective protein 6 [K06093]
  104272096: caveolin 1 [K06278]
  TFRC (104267123): transferrin receptor protein 1 [K06503]
  IGF2R (104274032): cation-independent mannose-6-phosphate receptor [K06564]
  MDM2 (104274690): E3 ubiquitin-protein ligase Mdm2 [K06643; EC 2.3.2.27]
  RAB35 (104271386): ras-related protein Rab-35 [K07876]
  104270452: Ras-related protein Rab-4A [K07879]
  RAB5A (104269311): ras-related protein Rab-5A isoform X1 [K07887]
  104274821: ras-related protein Rab-5C-like [K07889]
  RAB31 (104278532): Ras-related protein Rab-22 [K07891]
  RAB7A (104276308): ras-related protein Rab-7a isoform X1 [K07897; EC 3.6.5.2]
  RAB8A (104268518): ras-related protein Rab-8A [K07901]
  104269287: ras-related protein Rab-10-like [K07903]
  RAB10 (104270066): ras-related protein Rab-10 [K07903]
  RAB11A (104268468): ras-related protein Rab-11A [K07904]
  104268523: ras-related protein Rab-11A-like [K07904]
  RAB11B (104273238): ras-related protein Rab-11B isoform X1 [K07905]
  ARF1 (104279239): ADP-ribosylation factor 1 [K07937]
  104269194: ADP-ribosylation factor 4 [K07939]
  104270638: ADP-ribosylation factor 5 [K07940]
  ARF6 (104281494): ADP-ribosylation factor 6 [K07941]
  GRK6 (104271664): G protein-coupled receptor kinase 6 [K08291; EC 2.7.11.16]
  DNAJC6 (104276276): DnaJ homolog subfamily C member 6 [K09526]
  104278606: E3 SUMO-protein ligase PML [K10054; EC 2.3.2.-]
  CAPZA1 (104268255): F-actin-capping protein subunit alpha-1 [K10364]
  CAPZA2 (104277223): F-actin-capping protein subunit alpha-2 [K10364]
  CAPZB (104275754): F-actin-capping protein subunit beta [K10365]
  KIF5B (104274144): kinesin-1 heavy chain [K10396; EC 5.6.1.3]
  104277232: kinesin heavy chain isoform 5C [K10396; EC 5.6.1.3]
  NEDD4 (104274122): E3 ubiquitin-protein ligase NEDD4 [K10591; EC 2.3.2.26]
  SH3GL2 (104268533): endophilin-A [K11247]
  SH3GL1 (104274508): endophilin-A [K11247]
  SH3GL3 (104276638): endophilin-A [K11247]
  SH3GLB1 (104270403): endophilin-B1 [K11248]
  AP2A2 (104275014): AP-2 complex subunit alpha-2 [K11824]
  104278280: AP-2 complex subunit beta-1 [K11825]
  AP2M1 (104270560): AP-2 complex subunit mu-1 [K11826]
  USP8 (104280109): ubiquitin carboxyl-terminal hydrolase 8 [K11839; EC 3.4.19.12]
  STAMBP (104274183): STAM-binding protein [K11866; EC 3.4.19.12]
  HGS (104274211): hepatocyte growth factor-regulated tyrosine kinase substrate [K12182]
  TSG101 (104270769): tumor susceptibility gene 101 protein isoform X1 [K12183]
  VPS37B (104269423): vacuolar protein sorting-associated protein 37B [K12185]
  VPS37A (104278005): vacuolar protein sorting-associated protein 37A [K12185]
  SNF8 (104268372): vacuolar-sorting protein SNF8 [K12188]
  VPS25 (104274857): vacuolar protein-sorting-associated protein 25 [K12189]
  VPS36 (104272717): vacuolar protein-sorting-associated protein 36 [K12190]
  CHMP2B (104267262): charged multivesicular body protein 2b [K12192]
  104275191: charged multivesicular body protein 2b-like [K12192]
  CHMP3 (104268821): charged multivesicular body protein 3 [K12193]
  CHMP4B (104274625): charged multivesicular body protein 4b [K12194]
  CHMP6 (104274537): charged multivesicular body protein 6 [K12195]
  104274663: vacuolar protein sorting-associated protein 4B [K12196]
  CHMP1A (104272929): charged multivesicular body protein 1a [K12197]
  CHMP1B (104280754): charged multivesicular body protein 1b [K12197]
  CHMP5 (104274562): charged multivesicular body protein 5 [K12198]
  VTA1 (104277200): vacuolar protein sorting-associated protein VTA1 [K12199]
  PDCD6IP (104267052): programmed cell death 6-interacting protein [K12200]
  EPN2 (104268781): epsin [K12471]
  ENTHD1 (104275823): epsin [K12471]
  EPS15L1 (104269390): epidermal growth factor receptor substrate 15 [K12472]
  EPS15 (104272867): epidermal growth factor receptor substrate 15 [K12472]
  DAB2 (104275055): disabled homolog 2 [K12475]
  104267885: early endosome antigen 1 [K12478]
  VPS45 (104270339): vacuolar protein sorting-associated protein 45 [K12479]
  RABEP1 (104271178): Rab GTPase-binding effector protein 1 [K12480]
  RBSN (104267444): rabenosyn-5 [K12481]
  RUFY2 (104274843): RUN and FYVE domain-containing protein 1/2 [K12482]
  RUFY1 (104278812): RUN and FYVE domain-containing protein 1/2 [K12482]
  RAB11FIP1 (104272015): Rab11 family-interacting protein 1/2/5 [K12484]
  RAB11FIP2 (104276172): Rab11 family-interacting protein 1/2/5 [K12484]
  RAB11FIP3 (104272592): Rab11 family-interacting protein 3/4 [K12485]
  RAB11FIP4 (104274825): Rab11 family-interacting protein 3/4 [K12485]
  SMAP1 (104268933): stromal membrane-associated protein [K12486]
  SMAP2 (104280207): stromal membrane-associated protein [K12486]
  GIT2 (104278355): G protein-coupled receptor kinase interactor 2 [K12487]
  ASAP2 (104277543): Arf-GAP with SH3 domain, ANK repeat and PH domain-containing protein [K12488]
  104279947: Arf-GAP with SH3 domain, ANK repeat and PH domain-containing protein [K12488]
  ACAP3 (104274818): LOW QUALITY PROTEIN: arf-GAP with coiled-coil, ANK repeat and PH domain-containing protein 3 [K12489]
  ACAP2 (104278404): arf-GAP with coiled-coil, ANK repeat and PH domain-containing protein 2 [K12489]
  ARAP3 (104273448): Arf-GAP with Rho-GAP domain, ANK repeat and PH domain-containing protein 3 [K12490]
  104278268: Arf-GAP with GTPase, ANK repeat and PH domain-containing protein 1/3/4/5/6/9/11 [K12491]
  ARFGAP1 (104267343): ADP-ribosylation factor GTPase-activating protein 1 [K12492]
  ARFGAP2 (104268056): ADP-ribosylation factor GTPase-activating protein 2/3 [K12493]
  ARFGAP3 (104274691): ADP-ribosylation factor GTPase-activating protein 2/3 [K12493]
  PSD2 (104270380): PH and SEC7 domain-containing protein [K12494]
  IQSEC1 (104268772): IQ motif and SEC7 domain-containing protein [K12495]
  IQSEC3 (104280751): IQ motif and SEC7 domain-containing protein [K12495]
  AMPH (104267896): amphiphysin [K12562]
  BIN1 (104275416): amphiphysin [K12562]
  CAV2 (104276329): caveolin 2 [K12958]
  CAV3 (104272276): caveolin 3 [K12959]
  104268287: riboflavin-binding protein-like [K13649]
  104274696: folate receptor gamma-like [K13649]
  CHMP7 (104273869): charged multivesicular body protein 7 [K15053]
  ACTR2 (104278519): actin-related protein 2 [K17260]
  SNX1 (104268475): sorting nexin-1/2 [K17917]
  SNX2 (104268878): sorting nexin-1/2 [K17917]
  104269650: sorting nexin-3/12 [K17918]
  SNX3 (104269790): sorting nexin-3/12 [K17918]
  SNX4 (104277138): sorting nexin-4 [K17919]
  SNX6 (104268635): sorting nexin-5/6/32 [K17920]
  SNX5 (104279099): sorting nexin-5/6/32 [K17920]
  CYTH3 (104267743): cytohesin [K18441]
  CYTH4 (104272745): cytohesin [K18441]
  104267520: brefeldin A-inhibited guanine nucleotide-exchange protein [K18442]
  ARFGEF2 (104272835): brefeldin A-inhibited guanine nucleotide-exchange protein [K18442]
  GBF1 (104267882): Golgi-specific brefeldin A-resistance guanine nucleotide exchange factor 1 [K18443]
  WASHC1 (104267307): WASH complex subunit 1 [K18461]
  104275284: WASH complex subunit 2 [K18462]
  WASHC3 (104269056): WASH complex subunit 3 [K18463]
  WASHC5 (104272065): WASH complex subunit 5 [K18464]
  WASHC4 (104270246): WASH complex subunit 4 [K18465]
  VPS26A (104274451): vacuolar protein sorting-associated protein 26A/B [K18466]
  VPS26B (104275819): vacuolar protein sorting-associated protein 26A/B [K18466]
  104267133: vacuolar protein sorting-associated protein 29 [K18467]
  VPS29 (104269329): vacuolar protein sorting-associated protein 29 [K18467]
  VPS35 (104274709): vacuolar protein sorting-associated protein 35 [K18468]
  104276872: actin-related protein 3B [K18584]
  ACTR3 (104280205): actin-related protein 3 [K18584]
  PRKCZ (104268374): atypical protein kinase C zeta type [K18952; EC 2.7.11.13]
  SPART (104271688): spartin [K19366]
  SPG21 (104268766): maspardin [K19367]
  ZFYVE27 (104277738): protrudin [K19368]
  IST1 (104268074): vacuolar protein sorting-associated protein IST1 [K19476]
  SH3GLB2 (104281087): endophilin-B2 [K21269]
  CBLB (104277309): E3 ubiquitin-protein ligase CBL-B [K22517; EC 2.3.2.27]
  SMAD3 (104272721): mothers against decapentaplegic homolog 3 [K23605]
  WASL (104271460): neural Wiskott-Aldrich syndrome protein [K23612]
  CHMP4C (104275398): charged multivesicular body protein 4c [K24782]
